Organism: Petrotoga miotherma DSM 10691. Proteins placed by automatic annotation (unreviewed entries).

Sub-pathway: glycine from L-serine
Step 1 of 1: glycine hydroxymethyltransferase (EC 2.1.2.1). Genes: glyA (X928_07700, A0A2K1P8Z6)
  (6R)-5,10-methylene-5,6,7,8-tetrahydrofolate + glycine + H2O = (6S)-5,6,7,8-tetrahydrofolate + L-serine [RHEA:15481]

Pathway: glycine biosynthesis (amino-acid biosynthesis) in Petrotoga miotherma DSM 10691.
